# Cell wall organisation > lignin > monolignol biosynthesis > p-coumaroyl shikimate/quinate 3'-hydroxylase (C3'H)

Organism: Coffea canephora
Source: MapMan bin assignment (PLAZA 5.0)

Genes assigned to this bin (2):
- Cc00_g08150
- Cc06_g20390

Identifier: 21.6.1.2
Parent bin: Cell wall organisation > lignin > monolignol biosynthesis
